Gut microbiome atlas model msp_1105: Sphingolipid metabolism
Organism: unclassified Oscillospiraceae (metagenomic species pangenome msp_1105)
4 reactions.
The model file names no subsystems; reactions are grouped by the subsystem or pathway that their identifiers have in BiGG, VMH, KEGG or MetaCyc, so a group may be only a fragment of its pathway.

- H2O + LacCer -> beta D-Galactose + Glucocerebroside in the cytosol. beta-D-Galactosyl-1,4-beta-D-glucosylceramide galactohydrolase (EC 3.2.1.23), no gene assigned.
- H2O + Glucocerebroside -> D-Glucose + Ceramide in the cytosol. D-Glucosyl-N-acylsphingosine glucohydrolase (EC 3.2.1.45), no gene assigned.
- H2O + GM4 -> Neu5Ac + Cerebroside in the cytosol. Acylneuraminyl hydrolase (EC 3.2.1.18), no gene assigned.
- H2O + LacCer -> Galactose + Glucocerebroside in the cytosol. beta-D-Galactosyl-1,4-beta-D-glucosylceramide galactohydrolase (EC 3.2.1.23), no gene assigned.